Glutathione metabolism - Bucephala clangula (common goldeneye)
KEGG pathway bcla00480
Organism: Bucephala clangula (common goldeneye) (Eukaryotes > Animals > Birds > Anseriformes)
Derived from the reference map by orthology, which does not show that the pathway is active here.
Only part of this genome's gene assignments is listed here.
Class: Metabolism > Metabolism of other amino acids

[Glutathione biosynthesis, glutamate => glutathione (module M00118, partly present)]
1) L-Glutamate => gamma-L-Glutamyl-L-cysteine. ATP + L-Glutamate + L-Cysteine <=> ADP + Orthophosphate + gamma-L-Glutamyl-L-cysteine (R00894, EC 6.3.2.2). Catalysed by glutamate---cysteine ligase catalytic subunit: GCLC (308453508).
2) gamma-L-Glutamyl-L-cysteine => Glutathione. ATP + gamma-L-Glutamyl-L-cysteine + Glycine <=> ADP + Orthophosphate + Glutathione (R00497, EC 6.3.2.3). Catalysed by glutathione synthase: GSS (308450122).

[Further reactions]
gamma-L-Glutamyl-L-cysteine => L-Cysteine + 5-Oxoproline. gamma-L-Glutamyl-L-cysteine <=> 5-Oxoproline + L-Cysteine (R02743, EC 4.3.2.9). Catalysed by gamma-glutamylcyclotransferase: GGCT (308443624).
5-Oxoproline => L-Glutamate. ATP + 5-Oxoproline + 2 H2O <=> ADP + Orthophosphate + L-Glutamate (R00251, EC 3.5.2.9). Catalysed by 5-oxoprolinase (ATP-hydrolysing): OPLAH (308441537).
NADPH + Glutathione disulfide => NADP+ + Glutathione. 2 Glutathione + NADP+ <=> Glutathione disulfide + NADPH + H+ (R00115, EC 1.8.1.7). Catalysed by glutathione reductase (NADPH): GSR (308442529).
Glutathione => Glutathione disulfide. Hydrogen peroxide + 2 Glutathione <=> Glutathione disulfide + 2 H2O (R00274, EC 1.11.1.9). Catalysed by glutathione peroxidase: GPX2 (308445243), GPX7 (308446990), GPX1 (308447691), GPX3 (308449378), GPX8 (308455643).
Glutathione => Cys-Gly + L-Glutamate. Glutathione + H2O <=> Cys-Gly + L-Glutamate (R00494, EC 3.4.19.13). Catalysed by gamma-glutamyltranspeptidase / glutathione hydrolase / leukotriene-C4 hydrolase: GGT5 (308450538), GGT1 (308450709).
Cys-Gly => Glycine + L-Cysteine. Cys-Gly + H2O <=> L-Cysteine + Glycine (R00899, EC 3.4.11.2). Catalysed by aminopeptidase N: ANPEP (308448228).
Glutathione + L-Amino acid => (5-L-Glutamyl)-L-amino acid + Cys-Gly. Glutathione + L-Amino acid <=> Cys-Gly + (5-L-Glutamyl)-L-amino acid (R01262, EC 2.3.2.2). Catalysed by gamma-glutamyltranspeptidase / glutathione hydrolase / leukotriene-C4 hydrolase: GGT5, GGT1.
(5-L-Glutamyl)-L-amino acid <=> 5-Oxoproline + L-Amino acid (R03749, EC 4.3.2.9). Catalysed by gamma-glutamylcyclotransferase: GGCT.
Glutathione => Glutathione disulfide. Insulin + 2 Glutathione <=> Reduced insulin + Glutathione disulfide (R02824, EC 1.8.4.2). Catalysed by protein-disulfide reductase (glutathione): TXNDC12 (308446682).
RX + Glutathione => R-S-Glutathione. RX + Glutathione <=> Halide + R-S-Glutathione (R03522, EC 2.5.1.18). Catalysed by prostaglandin-H2 D-isomerase / glutathione transferase: HPGDS (308442603); glutathione S-transferase kappa 1: GSTK1 (308449238).
R-S-Glutathione => R-S-Cysteinylglycine + L-Glutamate. R-S-Glutathione + H2O <=> R-S-Cysteinylglycine + L-Glutamate (R03916, EC 2.3.2.2). Catalysed by gamma-glutamyltranspeptidase / glutathione hydrolase / leukotriene-C4 hydrolase: GGT5, GGT1.
R-S-Cysteinylglycine => S-Substituted L-cysteine + Glycine. R-S-Cysteinylglycine + H2O <=> S-Substituted L-cysteine + Glycine (R04951, EC 3.4.11.2). Catalysed by aminopeptidase N: ANPEP.
Glutathione => Glutathione disulfide. Protein dithiol + Glutathione disulfide <=> Protein disulfide + 2 Glutathione (R03915, EC 1.8.4.2). Catalysed by protein-disulfide reductase (glutathione): TXNDC12.
Glutathione <=> Cys-Gly + 5-Oxoproline (R11861, EC 4.3.2.7). Catalysed by glutathione-specific gamma-glutamylcyclotransferase: CHAC1 (308444268), CHAC2 (308456754).
Glutathione => Glutathione disulfide. 2 Glutathione + ROOH <=> Glutathione disulfide + H2O + ROH (R12578, EC 1.11.1.27). Catalysed by peroxiredoxin 6: PRDX6 (308446783).
Tryparedoxin => Tryparedoxin disulfide. 2'-Deoxyribonucleoside diphosphate + Tryparedoxin disulfide + H2O <=> Ribonucleoside diphosphate + Tryparedoxin (R08363, EC 1.17.4.1). Catalysed by ribonucleoside-diphosphate reductase subunit M2: RRM2B (308440753), RRM2 (308453755).
Trypanothione => Trypanothione disulfide. 2'-Deoxyribonucleoside diphosphate + Trypanothione disulfide + H2O <=> Ribonucleoside diphosphate + Trypanothione (R08364, EC 1.17.4.1). Catalysed by ribonucleoside-diphosphate reductase subunit M2: RRM2B, RRM2.
NADP+ => NADPH. 6-Phospho-D-gluconate + NADP+ <=> D-Ribulose 5-phosphate + CO2 + NADPH + H+ (R01528, EC 1.1.1.44). Catalysed by 6-phosphogluconate dehydrogenase: PGD (308451981).
L-Ornithine => Putrescine. L-Ornithine <=> Putrescine + CO2 (R00670, EC 4.1.1.17). Catalysed by ornithine decarboxylase: ODC1 (308456769).
